MapMan bin: Protein homeostasis > autophagy > phagophore expansion > ATG12-ATG5-ATG16 conjugation system
Species: Tripterygium wilfordii
Database: MapMan bin assignment (PLAZA 5.0)
Identifier: 19.3.3.3
Parent bin: Protein homeostasis > autophagy > phagophore expansion
Child terms with annotated genes: Protein homeostasis > autophagy > phagophore expansion > ATG12-ATG5-ATG16 conjugation system > ubiquitin-fold protein (ATG12) (2); Protein homeostasis > autophagy > phagophore expansion > ATG12-ATG5-ATG16 conjugation system > regulatory factor (ATG5) (2); Protein homeostasis > autophagy > phagophore expansion > ATG12-ATG5-ATG16 conjugation system > regulatory factor (ATG16) (1); Protein homeostasis > autophagy > phagophore expansion > ATG12-ATG5-ATG16 conjugation system > ATG12-conjugation E2 protein (ATG10) (1)

Protein homeostasis > autophagy > phagophore expansion > ATG12-ATG5-ATG16 conjugation system > ubiquitin-fold protein (ATG12) (2):
TWI75G1673, TWI79G1574

Protein homeostasis > autophagy > phagophore expansion > ATG12-ATG5-ATG16 conjugation system > regulatory factor (ATG5) (2):
- TWI53G1019
- TWI74G1437

Protein homeostasis > autophagy > phagophore expansion > ATG12-ATG5-ATG16 conjugation system > regulatory factor (ATG16) (1):
- TWI39G0801

Protein homeostasis > autophagy > phagophore expansion > ATG12-ATG5-ATG16 conjugation system > ATG12-conjugation E2 protein (ATG10) (1):
TWI36G0064
